NAD biosynthesis in Beggiatoa leptomitoformis D-402

Genome GCF_001305575.3 (Gammaproteobacteria); 7 of 9 orthologous groups present.

- NadB, Aspartate oxidase (COG0029; EC 1.4.3.16): AL038_RS13370 (WP_101539178.1, 530 aa)
- NadA, Quinolinate synthase (COG0379; EC 2.5.1.72): AL038_RS14200 (WP_062153881.1, 366 aa)
- NadC, Nicotinate-nucleotide pyrophosphorylase (COG0157; EC 2.4.2.19): AL038_RS06465 (WP_062150657.1, 279 aa)
- PncB, Nicotinate phosphoribosyltransferase (COG1488; EC 6.3.4.21): AL038_RS11810 (WP_062153066.1, 495 aa)
- NadD, Nicotinate mononucleotide adenylyltransferase (COG1057; EC 2.7.7.18): AL038_RS05100 (WP_062149943.1, 212 aa)
- NadE, NAD+ synthase (COG0171; EC 6.3.1.5): AL038_RS04240 (WP_062149490.1, 661 aa)
- PncC, Nicotinamide mononucleotide deamidase (COG1546; EC 3.5.1.42): AL038_RS15555 (WP_062155574.1, 157 aa)
Not found in this genome: NadR (COG1056), NadR3 (COG3172)
